Prephenate biosynthesis in Diaphorobacter ruginosibacter

Class: Metabolic intermediate biosynthesis. Proteins placed by automatic annotation (unreviewed entries).

Sub-pathway: prephenate from chorismate
Step 1 of 1: chorismate mutase (EC 5.4.99.5); prephenate dehydratase (EC 4.2.1.51). Genes: pheA (H9K76_12990, A0A7G9RIZ2)
  chorismate = prephenate [RHEA:13897]
  prephenate + H(+) = 3-phenylpyruvate + CO2 + H2O [RHEA:21648]
